RNA processing > organelle machinery > post-transcriptional gene expression regulation > plastidial mRNA processing factor (CRP1)
Punica granatum, MapMan bin assignment (PLAZA 5.0)

Identifier: 16.11.5.2
Parent bin: RNA processing > organelle machinery > post-transcriptional gene expression regulation

Genes assigned to this bin (1):
- PGR031G2749
